A KEGG organism pathway
Organism: Paramagnetospirillum magneticum (Prokaryotes > Bacteria > Alphaproteobacteria > Paramagnetospirillum)
Projected from a reference pathway through KEGG orthologs, so not all of it need apply to this organism.

## Reaction sequence 1
(1) Acetyl-CoA <=> Acetyl phosphate. Acetyl-CoA + Orthophosphate <=> CoA + Acetyl phosphate (R00230, EC 2.3.1.8). Catalysed by phosphate acetyltransferase: amb2556.
(2) Acetyl phosphate <=> Acetate. ATP + Acetate <=> ADP + Acetyl phosphate (R00315, EC 2.7.2.1). Catalysed by acetate kinase: amb2554.

## Reaction sequence 2 (genes listed for only part of it)
(1) Acetyl-CoA => Pyruvate. 2 Reduced ferredoxin + Acetyl-CoA + CO2 + 2 H+ <=> 2 Oxidized ferredoxin + Pyruvate + CoA (R01196, EC 1.2.7.1, 1.2.7.11). Catalysed by 2-oxoglutarate/2-oxoacid ferredoxin oxidoreductase subunit alpha: amb2145; 2-oxoglutarate/2-oxoacid ferredoxin oxidoreductase subunit beta: amb2146; pyruvate-ferredoxin/flavodoxin oxidoreductase: amb1990. Alternatively: Pyruvate + CoA + Oxidized flavodoxin <=> Acetyl-CoA + CO2 + Reduced flavodoxin (R10866, EC 1.2.8.1). Catalysed by pyruvate-ferredoxin/flavodoxin oxidoreductase: amb1990.
(2) Pyruvate => Phosphoenolpyruvate. ATP + Pyruvate + Orthophosphate <=> AMP + Phosphoenolpyruvate + Diphosphate (R00206, EC 2.7.9.1). Catalysed by pyruvate, orthophosphate dikinase: amb2649.
(3) Phosphoenolpyruvate => Oxaloacetate. Reaction R00345. No gene is listed for this step.
  Alternative to steps 2-3: Pyruvate => Oxaloacetate. ATP + Pyruvate + HCO3- <=> ADP + Orthophosphate + Oxaloacetate (R00344, EC 6.4.1.1). Catalysed by pyruvate carboxylase: amb0239.
(4) Oxaloacetate => (S)-Malate. (S)-Malate + NAD+ <=> Oxaloacetate + NADH + H+ (R00342, EC 1.1.1.37). Catalysed by malate dehydrogenase: amb3957.
(5) (S)-Malate <=> Fumarate. (S)-Malate <=> Fumarate + H2O (R01082, EC 4.2.1.2). Catalysed by fumarate hydratase, class I: amb1331; fumarate hydratase, class II: amb3650.
(6) Fumarate <=> Succinate. Quinone + Succinate <=> Hydroquinone + Fumarate (R02164, EC 1.3.5.1). Catalysed by succinate dehydrogenase flavoprotein subunit: amb3952; succinate dehydrogenase iron-sulfur subunit: amb3953; succinate dehydrogenase cytochrome b subunit: amb3950; succinate dehydrogenase membrane anchor subunit: amb3951.
(7) Succinate => Succinyl-CoA. ATP + Succinate + CoA <=> ADP + Orthophosphate + Succinyl-CoA (R00405, EC 6.2.1.5). Catalysed by succinyl-CoA synthetase alpha subunit: amb3959; succinyl-CoA synthetase beta subunit: amb3958.
(8) Succinyl-CoA => 2-Oxoglutarate. 2 Reduced ferredoxin + Succinyl-CoA + CO2 + 2 H+ <=> 2 Oxidized ferredoxin + 2-Oxoglutarate + CoA (R01197, EC 1.2.7.11, 1.2.7.3). Catalysed by 2-oxoglutarate/2-oxoacid ferredoxin oxidoreductase subunit alpha: amb2145; 2-oxoglutarate/2-oxoacid ferredoxin oxidoreductase subunit beta: amb2146.
(9) 2-Oxoglutarate => Isocitrate. Isocitrate + NADP+ <=> 2-Oxoglutarate + CO2 + NADPH + H+ (R00267, EC 1.1.1.42). Catalysed by isocitrate dehydrogenase: amb0607, amb0608.
(10) Isocitrate => cis-Aconitate. Isocitrate <=> cis-Aconitate + H2O (R01900, EC 4.2.1.3). Catalysed by aconitate hydratase 2 / 2-methylisocitrate dehydratase: amb4400; aconitate hydratase A / 2-methylisocitrate dehydratase: amb3651.
(11) cis-Aconitate => Citrate. Citrate <=> cis-Aconitate + H2O (R01325, EC 4.2.1.3). Catalysed by aconitate hydratase 2 / 2-methylisocitrate dehydratase: amb4400; aconitate hydratase A / 2-methylisocitrate dehydratase: amb3651.
(12) Citrate => (3S)-Citryl-CoA. Reaction R01322. No gene is listed for this step.
(13) (3S)-Citryl-CoA => Oxaloacetate + Acetyl-CoA. Reaction R00354. No gene is listed for this step.

## Further reactions
  Acetyl-CoA => Malonyl-CoA. ATP + Acetyl-CoA + HCO3- <=> ADP + Orthophosphate + Malonyl-CoA (R00742, EC 6.4.1.2). Catalysed by acetyl-CoA carboxylase, biotin carboxylase subunit: amb2708; acetyl-CoA carboxylase carboxyl transferase subunit alpha: mpsA (amb4204); acetyl-CoA carboxylase carboxyl transferase subunit beta: amb4012; acetyl-CoA carboxylase biotin carboxyl carrier protein: amb2707.
  (S)-Methylmalonyl-CoA => (R)-Methylmalonyl-CoA. (R)-Methylmalonyl-CoA <=> (S)-Methylmalonyl-CoA (R02765, EC 5.1.99.1). Catalysed by methylmalonyl-CoA/ethylmalonyl-CoA epimerase: amb2575.
  (R)-Methylmalonyl-CoA <=> Succinyl-CoA (R00833, EC 5.4.99.2). Catalysed by methylmalonyl-CoA mutase: amb4239, amb4240.
  L-Malyl-CoA <=> Acetyl-CoA + Glyoxylate (R00473, EC 4.1.3.24). Catalysed by malyl-CoA/(S)-citramalyl-CoA lyase: amb3977.
  Propanoyl-CoA => L-erythro-3-Methylmalyl-CoA. Propanoyl-CoA + Glyoxylate <=> L-erythro-3-Methylmalyl-CoA (R00934, EC 4.1.3.24). Catalysed by malyl-CoA/(S)-citramalyl-CoA lyase: amb3977.
  3-Methylfumaryl-CoA => (3S)-Citramalyl-CoA. 3-Methylfumaryl-CoA + H2O <=> (3S)-Citramalyl-CoA (R09282, EC 4.2.1.153). Catalysed by 3-methylfumaryl-CoA hydratase: amb0879.
  (3S)-Citramalyl-CoA <=> Acetyl-CoA + Pyruvate (R00237, EC 4.1.3.25). Catalysed by malyl-CoA/(S)-citramalyl-CoA lyase: amb3977.
  Acetoacetyl-CoA => Acetyl-CoA. 2 Acetyl-CoA <=> CoA + Acetoacetyl-CoA (R00238, EC 2.3.1.9). Catalysed by acetyl-CoA C-acetyltransferase: amb0842, amb3598.
  CO2 => CO. CO + H2O + 2 Oxidized ferredoxin <=> CO2 + 2 Reduced ferredoxin + 2 H+ (R07157, EC 1.2.7.4). Catalysed by anaerobic carbon-monoxide dehydrogenase iron sulfur subunit: amb2921.
  10-Formyltetrahydrofolate => 5,10-Methenyltetrahydrofolate. 5,10-Methenyltetrahydrofolate + H2O <=> 10-Formyltetrahydrofolate + H+ (R01655, EC 3.5.4.9). Catalysed by methylenetetrahydrofolate dehydrogenase (NADP+) / methenyltetrahydrofolate cyclohydrolase: amb4374.
  5,10-Methenyltetrahydrofolate => 5,10-Methylenetetrahydrofolate. 5,10-Methylenetetrahydrofolate + NADP+ <=> 5,10-Methenyltetrahydrofolate + NADPH (R01220, EC 1.5.1.5). Catalysed by methylenetetrahydrofolate dehydrogenase (NADP+) / methenyltetrahydrofolate cyclohydrolase: amb4374.
  Acetate => Acetyl-CoA. ATP + Acetate + CoA <=> AMP + Diphosphate + Acetyl-CoA (R00235, EC 6.2.1.1). Catalysed by acetyl-CoA synthetase: amb1422, amb3815, amb4177.

This pathway is Carbon fixation pathways in prokaryotes - Paramagnetospirillum magneticum.
KEGG pathway mag00720
Class: Metabolism > Energy metabolism

## Modules complete in this genome
  Phosphate acetyltransferase-acetate kinase pathway, acetyl-CoA => acetate (M00579)
